Biotin biosynthesis in Nostoc sphaeroides CCNUC1

Class: Cofactor biosynthesis. Proteins placed by automatic annotation (unreviewed entries).

Sub-pathway: biotin from 7,8-diaminononanoate
Step 1 of 2: dethiobiotin synthase (EC 6.3.3.3). Genes: bioD (GXM_06669, A0A5P8W8U7)
  (7R,8S)-7,8-diammoniononanoate + CO2 + ATP = (4R,5S)-dethiobiotin + ADP + phosphate + 3 H(+) [RHEA:15805]
  (7R,8S)-8-amino-7-(carboxyamino)nonanoate + ATP = (4R,5S)-dethiobiotin + ADP + phosphate + H(+) [RHEA:63684]
Step 2 of 2: biotin synthase (EC 2.8.1.6). Genes: bioB (GXM_05236, A0A5P8W526)
  (4R,5S)-dethiobiotin + (sulfur carrier)-SH + 2 reduced [2Fe-2S]-[ferredoxin] + 2 S-adenosyl-L-methionine = (sulfur carrier)-H + biotin + 2 5'-deoxyadenosine + 2 L-methionine + 2 oxidized [2Fe-2S]-[ferredoxin] [RHEA:22060]

Not placed at a step:
Member: 8-amino-7-oxononanoate synthase (EC 2.3.1.47). Genes: GXM_02274 (A0A5P8VYA6)
  6-carboxyhexanoyl-[ACP] + L-alanine + H(+) = (8S)-8-amino-7-oxononanoate + holo-[ACP] + CO2 [RHEA:42288]
Member: 8-amino-7-oxononanoate carboxylating dehydrogenase (EC 2.6.1.121). Genes: bioU (GXM_05630, A0A5P8W5Z6)
  (8S)-8-amino-7-oxononanoate + L-lysyl-[protein] + NADH + H(+) = N(6)-[(2S,3R)-2-amino-8-carboxyoctan-3-yl]-L-lysyl-[protein] + NAD(+) + H2O [RHEA:63672]
  (8S)-8-amino-7-oxononanoate + L-lysyl-[protein] + NADPH + H(+) = N(6)-[(2S,3R)-2-amino-8-carboxyoctan-3-yl]-L-lysyl-[protein] + NADP(+) + H2O [RHEA:63664]
  N(6)-[(2S,3R)-2-amino-8-carboxyoctan-3-yl]-L-lysyl-[protein] + CO2 + NAD(+) + H2O = (7R,8S)-8-amino-7-(carboxyamino)nonanoate + (S)-2-amino-6-oxohexanoyl-[protein] + NADH + 3 H(+) [RHEA:63676]
  (8S)-8-amino-7-oxononanoate + L-lysyl-[protein] + CO2 = (7R,8S)-8-amino-7-(carboxyamino)nonanoate + (S)-2-amino-6-oxohexanoyl-[protein] + 2 H(+) [RHEA:63660]
  N(6)-[(2S,3R)-2-amino-8-carboxyoctan-3-yl]-L-lysyl-[protein] + CO2 + NADP(+) + H2O = (7R,8S)-8-amino-7-(carboxyamino)nonanoate + (S)-2-amino-6-oxohexanoyl-[protein] + NADPH + 3 H(+) [RHEA:63668]
